MapMan bin: RNA biosynthesis > transcriptional regulation > transcription factor (FRS/FRF)
Species: Sorghum bicolor
Database: MapMan bin assignment (PLAZA 5.0)
Identifier: 15.5.44
Parent bin: RNA biosynthesis > transcriptional regulation

Genes assigned to this bin (62):
- LOC110430597 (protein FAR1-RELATED SEQUENCE 1-like)
- LOC110433717 (protein FAR-RED IMPAIRED RESPONSE 1-like)
- LOC110434681 (protein FAR1-RELATED SEQUENCE 5-like)
- LOC110434878 (protein FAR1-RELATED SEQUENCE 6-like)
- LOC110434967 (protein FAR1-RELATED SEQUENCE 6-like)
- LOC110436496 (protein FAR1-RELATED SEQUENCE 5-like)
- LOC110437302 (protein FAR1-RELATED SEQUENCE 5-like)
- LOC110437543 (protein FAR-RED IMPAIRED RESPONSE 1-like)
- LOC8054321 (protein FAR1-RELATED SEQUENCE 6)
- LOC8056337 (protein FAR1-RELATED SEQUENCE 5)
- LOC8056771 (protein FAR1-RELATED SEQUENCE 5)
- LOC8057673 (protein FAR1-RELATED SEQUENCE 5)
- LOC8057907 (protein FAR-RED IMPAIRED RESPONSE 1)
- LOC8060682 (protein FAR1-RELATED SEQUENCE 5)
- LOC8060737 (protein FAR1-RELATED SEQUENCE 8)
- LOC8060896 (protein FAR1-RELATED SEQUENCE 6)
- LOC8064587 (protein FAR1-RELATED SEQUENCE 5)
- LOC8065844 (protein FAR1-RELATED SEQUENCE 5)
- LOC8065852 (protein FAR-RED ELONGATED HYPOCOTYL 3)
- LOC8067760 (protein FAR1-RELATED SEQUENCE 9)
- LOC8070371 (protein FAR1-RELATED SEQUENCE 5)
- LOC8071665 (protein FAR1-RELATED SEQUENCE 3)
- LOC8073582 (protein FAR1-RELATED SEQUENCE 6)
- LOC8074949 (protein FAR1-RELATED SEQUENCE 8)
- LOC8075684 (protein FAR1-RELATED SEQUENCE 5)
- LOC8076986 (protein FAR1-RELATED SEQUENCE 5)
- LOC8077566 (protein FAR1-RELATED SEQUENCE 11)
- LOC8078641 (protein FAR1-RELATED SEQUENCE 5)
- LOC8078835 (uncharacterized LOC8078835)
- LOC8079558 (protein FAR1-RELATED SEQUENCE 5)
- LOC8079605 (protein FAR1-RELATED SEQUENCE 6)
- LOC8079847 (protein FAR1-RELATED SEQUENCE 12)
- LOC8079913 (protein FAR-RED IMPAIRED RESPONSE 1)
- LOC8080344 (protein FAR1-RELATED SEQUENCE 11)
- LOC8080711 (protein FAR1-RELATED SEQUENCE 5)
- LOC8080743 (protein FAR1-RELATED SEQUENCE 9)
- LOC8080870 (protein FAR1-RELATED SEQUENCE 5)
- LOC8082895 (protein FAR1-RELATED SEQUENCE 9)
- LOC8083938 (protein FAR-RED IMPAIRED RESPONSE 1)
- LOC8086490 (protein FAR1-RELATED SEQUENCE 1)
- Sobic.001G343700
- Sobic.002G144666
- Sobic.002G275050
- Sobic.003G198064
- Sobic.003G227401
- Sobic.003G250220
- Sobic.004G029651
- Sobic.004G169966
- Sobic.004G234766
- Sobic.004G239400
- Sobic.005G079600
- Sobic.005G106366
- Sobic.006G031701
- Sobic.006G142925
- Sobic.007G069750
- Sobic.008G059632
- Sobic.009G147450
- Sobic.009G239101
- Sobic.010G124400
- Sobic.010G141700
- Sobic.010G151325
- Sobic.010G181200
